Bacillus subtilis ATCC 11774

Carbohydrate-active enzymes of this genome, by CAZy family (locus or protein name [GenBank protein]).
Taxonomy ID: 1423
Lineage: cellular organisms; Bacteria; Bacillati; Bacillota; Bacilli; Caryophanales; Bacillaceae; Bacillus; group; Bacillus subtilis
Glycoside Hydrolases (GH) in 47 proteins; GlycosylTransferases (GT) in 46 proteins; Polysaccharide Lyases (PL) in 7 proteins; Carbohydrate Esterases (CE) in 11 proteins; Carbohydrate-Binding Modules (CBM) in 25 proteins

GH1 (4): BS11774_05185 [QAR59969.1]; BS11774_07860 [QAR60427.1]; BS11774_04765 [QAR62966.1]; BS11774_09075 [QAR60630.1]
GH3 (1): BS11774_06920 [QAR60261.1]
GH4 (3): BS11774_21480 [QAR62861.1]; BS11774_10305 [QAR60842.1]; BS11774_04335 [QAR59808.1]
GH11 (1): BS11774_16085 [QAR61881.1]
GH13 (4): BS11774_10095 (TreC) [QAR60803.1]; BS11774_00320 [QAR59075.1]; BS11774_07560 [QAR60371.1]; BS11774_02215 [QAR59419.1]
GH13+CBM26 (1): BS11774_07665 [QAR60391.1]
GH16 (1): BS11774_04670 [QAR59870.1]
GH18 (2): BS11774_01955 [QAR59372.1]; BS11774_13455 [QAR61407.1]
GH23 (3): BS11774_12215 [QAR63014.1]; BS11774_16300 [QAR61915.1]; BS11774_16720 [QAR61990.1]
GH26 (2): BS11774_09095 [QAR60634.1]; BS11774_19445 [QAR62490.1]
GH32 (2): BS11774_04050 [QAR59758.1]; BS11774_02170 [QAR59411.1]
GH32+CBM66 (1): BS11774_19755 [QAR62538.1]
GH42 (2): BS11774_02010 [QAR59382.1]; BS11774_09740 [QAR60742.1]
GH43 (2): BS11774_04815 [QAR59897.1]; BS11774_20720 [QAR62719.1]
GH43+CBM6 (1): BS11774_15700 [QAR61819.1]
GH43+CBM91 (1): BS11774_15365 [QAR61763.1]
GH46 (1): BS11774_19680 [QAR62525.1]
GH51 (2): BS11774_20555 [QAR63088.1]; BS11774_20670 [QAR62710.1]
GH53 (1): BS11774_02005 [QAR59381.1]
GH65 (1): BS11774_02220 [QAR59420.1]
GH68 (1): BS11774_02165 [QAR59410.1]
GH73 (2): BS11774_02855 [QAR59537.1]; BS11774_00220 [QAR59057.1]
GH105 (2): BS11774_09700 [QAR60735.1]; BS11774_21390 [QAR62844.1]
GH171 (1): BS11774_06915 [QAR60260.1]
GT1 (2): BS11774_16460 [QAR61944.1]; BS11774_12570 [QAR61241.1]
GT2 (17): BS11774_02080 [QAR59395.1]; BS11774_02765 [QAR59521.1]; BS11774_16765 (SunS) [QAR61999.1]; BS11774_02105 [QAR59400.1]; BS11774_02700 [QAR59510.1]; BS11774_02090 [QAR59397.1]; BS11774_10485 [QAR60877.1]; BS11774_02810 [QAR59528.1]; BS11774_02805 [QAR59527.1]; BS11774_09860 [QAR60760.1]; BS11774_12950 [QAR61313.1]; BS11774_04020 [QAR59753.1]; BS11774_02735 [QAR59515.1]; BS11774_13220 [QAR61363.1]; BS11774_08325 [QAR60510.1]; BS11774_03980 [QAR59745.1]; BS11774_16895 [QAR62022.1]
GT4 (9): BS11774_21795 [QAR62922.1]; BS11774_17330 (BshA) [QAR62104.1]; BS11774_21780 [QAR62919.1]; BS11774_02720 [QAR59513.1]; BS11774_02770 [QAR59522.1]; BS11774_18625 [QAR62339.1]; BS11774_02695 [QAR62950.1]; BS11774_02100 [QAR59399.1]; BS11774_02775 (fragment) [QAR59523.1]
GT5 (1): BS11774_00010 [QAR59041.1]
GT8 (1): BS11774_04255 [QAR59795.1]
GT26 (1): BS11774_02825 [QAR59531.1]
GT28 (3): BS11774_13200 [QAR61360.1]; BS11774_14215 (MurG) [QAR61548.1]; BS11774_17040 [QAR62051.1]
GT35 (1): BS11774_00005 [QAR62925.1]
GT51 (4): BS11774_11375 [QAR61024.1]; BS11774_17260 [QAR62091.1]; BS11774_03775 [QAR59708.1]; BS11774_00435 [QAR59096.1]
GT119 (3): BS11774_04090 [QAR59764.1]; BS11774_14210 [QAR61547.1]; BS11774_14025 [QAR61512.1]
GT122 (1): BS11774_02095 [QAR59398.1]
GTnc (3): BS11774_09865 [QAR60761.1]; BS11774_03950 [QAR59739.1]; BS11774_09855 [QAR60759.1]
PL1 (2): BS11774_09990 [QAR60784.1]; BS11774_15980 [QAR61864.1]
PL3 (1): BS11774_02420 [QAR59458.1]
PL9 (1): BS11774_03215 [QAR59606.1]
PL11 (2): BS11774_09730 [QAR60740.1]; BS11774_09725 [QAR60739.1]
PL26 (1): BS11774_09745 [QAR60743.1]
CE4 (5): BS11774_10175 (PdaA) [QAR60819.1]; BS11774_06580 (PdaB) [QAR60215.1]; BS11774_12510 [QAR61230.1]; BS11774_11135 [QAR60979.1]; BS11774_14960 [QAR61692.1]
CE7 (1): BS11774_07740 [QAR60405.1]
CE9 (1): BS11774_02450 (NagA) [QAR59464.1]
CE12 (3): BS11774_04695 [QAR59875.1]; BS11774_09710 [QAR60737.1]; BS11774_09735 [QAR60741.1]
CE14 (1): BS11774_17335 (Bshb1) [QAR62105.1]
CBM34+GH13 (1): BS11774_02245 [QAR59425.1]
CBM48+GH13 (1): BS11774_00025 [QAR59044.1]
CBM50 (10): BS11774_12845 [QAR61292.1]; BS11774_20205 [QAR62620.1]; BS11774_12705 [QAR61264.1]; BS11774_13450 [QAR61406.1]; BS11774_20345 [QAR62648.1]; BS11774_19215 [QAR62449.1]; BS11774_17610 [QAR62157.1]; BS11774_13445 [QAR61405.1]; BS11774_12910 [QAR61305.1]; BS11774_13615 [QAR63026.1]
CBM50+CBM50 (1): BS11774_16340 [QAR61923.1]
CBM50+CBM50+CBM50 (1): BS11774_11015 [QAR60956.1]
CBM50+CBM50+CBM50+CBM50 (1): BS11774_16455 [QAR61943.1]
CBM50+CBM50+CBM50+CBM50+CBM50 (1): BS11774_10990 [QAR60951.1]
CBM50+CBM50+GH18 (2): BS11774_05805 [QAR60073.1]; BS11774_09010 [QAR60619.1]
CBM63 (1): BS11774_15970 [QAR61862.1]
CBM68+CBM48+GH13 (1): BS11774_21300 (PulA) [QAR62828.1]